RNA biosynthesis > organelle machinery > RNA polymerase activities > plastid-encoded RNA polymerase (PEP) complex > essential co-factor components > component PAP3/TAC10
Pisum sativum, MapMan bin assignment (PLAZA 5.0)

Identifier: 15.6.1.2.2.3
Parent bin: RNA biosynthesis > organelle machinery > RNA polymerase activities > plastid-encoded RNA polymerase (PEP) complex > essential co-factor components

Genes assigned to this bin (1):
- Psat5g140160
